Amino acid catabolism

Organism: Eucalyptus grandis
Source: Plant Reactome R-EGR-5655124; GO: amino acid catabolic process (GO:0009063)

Inferred computationally, by protein orthology, from the curated rice pathway; names of forms and residue numbers follow that pathway's proteins.

Parent pathway: Amino acid metabolism
Child pathways:
- Asparagine degradation I
- Glutamate degradation
- Lysine degradation I
- Lysine degradation II
- Phenylalanine degradation III
- Threonine degradation
- tyrosine degradation I
- Proline degradation
- Valine degradation
- Cysteine degradation

Members (sub-pathways included) (77): EUGRSUZ_A00548, EUGRSUZ_C01444, EUGRSUZ_C02530, EUGRSUZ_C02613, EUGRSUZ_D001292, EUGRSUZ_D00258, EUGRSUZ_G01131, EUGRSUZ_I004632, EUGRSUZ_I02605, EUGRSUZ_I02606, EUGRSUZ_K00054, EUGRSUZ_L01137, EUGRSUZ_L01139, EUGRSUZ_L01848, EUGRSUZ_L02272, LOC104414845, LOC104414846, LOC104415370, LOC104417376, LOC104417377, LOC104418112, LOC104418243, LOC104418246, LOC104418408, LOC104418507, LOC104419810, LOC104420996, LOC104421003, LOC104421491, LOC104422071, LOC104422272, LOC104422688, LOC104422709, LOC104422772, LOC104422950, LOC104423824, LOC104424621, LOC104425166, LOC104425209, LOC104426277, LOC104426367, LOC104427843, LOC104428575, LOC104429238, LOC104431440, LOC104432853, LOC104432993, LOC104436011, LOC104436767, LOC104437570, LOC104437949, LOC104440877, LOC104440906, LOC104440927, LOC104441312, LOC104441560, LOC104441947, LOC104442082, LOC104442203, LOC104442242, LOC104442253, LOC104442261, LOC104447807, LOC104448486, LOC104448501, LOC104448502, LOC104448630, LOC104449297, LOC104449633, LOC104449655, LOC104449888, LOC104450978, LOC104451026, LOC104451041, LOC104453156, LOC104456398, LOC104456865